One subsystem of EMBL GEMs Prosthecomicrobium hirschii 16, a genome-scale metabolic model of Prosthecomicrobium hirschii 16: 11 reactions and 10 genes.
The model file names no subsystems; reactions are grouped by the subsystem or pathway that their identifiers have in BiGG, VMH, KEGG or MetaCyc, so a group may be only a fragment of its pathway.

reaction | equation | compartment | EC | gene rule | PMID
3-deoxy -D-manno-octulosonic -acid 8-phosphate synthase | D-Arabinose 5-phosphate + H2O + Phosphoenolpyruvate -> 3-Deoxy-D-manno-octulosonate 8-phosphate + Phosphate | cytosol | 2.5.1.55 | WP_054362386.1 | -
3-deoxy-manno-octulosonate-8-phosphatase | H2O + 3-Deoxy-D-manno-octulosonate 8-phosphate -> 3-Deoxy-D-manno-2-octulosonate + Phosphate | cytosol | 3.1.3.45 | - | -
3-deoxy-manno-octulosonate cytidylyltransferase | CTP + 3-Deoxy-D-manno-2-octulosonate -> CMP-3-deoxy-D-manno-octulosonate + Diphosphate | cytosol | 2.7.7.38 | WP_054358934.1 | -
3-deoxy-D-manno-octulosonic acid transferase | CMP-3-deoxy-D-manno-octulosonate + 2,3,2'3'-Tetrakis(beta-hydroxymyristoyl)-D-glucosaminyl-1,6-beta-D-glucosamine 1,4'-bisphosphate -> CMP + H+ + KDO-lipid IV(A) | cytosol | 2.4.99.12 | WP_083463787.1 | -
3-deoxy-D-manno-octulosonic acid transferase | CMP-3-deoxy-D-manno-octulosonate + KDO-lipid IV(A) -> CMP + H+ + KDO(2)-lipid IV(A) | cytosol | 2.4.99.13 | WP_083463787.1 | -
UDP-N-acetylglucosamine acyltransferase | (R)-3-Hydroxytetradecanoyl-[acyl-carrier protein] + UDP-N-acetyl-D-glucosamine <-> Acyl carrier protein + UDP-3-O-(3-hydroxytetradecanoyl)-N-acetylglucosamine | cytosol | 2.3.1.129 | WP_054361391.1 or (WP_054361047.1 and WP_054361391.1) | -
UDP-3-O-acetylglucosamine deacetylase | H2O + UDP-3-O-(3-hydroxytetradecanoyl)-N-acetylglucosamine -> Acetate + UDP-3-O-(3-hydroxytetradecanoyl)-D-glucosamine | cytosol | 3.5.1.108 | WP_054357593.1 | -
UDP-3-O-(3-hydroxymyristoyl)glucosamine acyltransferase | (R)-3-Hydroxytetradecanoyl-[acyl-carrier protein] + UDP-3-O-(3-hydroxytetradecanoyl)-D-glucosamine -> Acyl carrier protein + H+ + UDP-2,3-bis(3-hydroxytetradecanoyl)glucosamine | cytosol | 2.3.1.191 | WP_054361389.1 | -
Lipid A disaccaride synthase | 2,3-Bis(3-hydroxytetradecanoyl)-beta-D-glucosaminyl 1-phosphate + UDP-2,3-bis(3-hydroxytetradecanoyl)glucosamine -> H+ + Lipid A Disaccharide + UDP | cytosol | 2.4.1.182 | WP_054361393.1 | -
Tetraacyldisaccharide 4'kinase | ATP + Lipid A Disaccharide -> ADP + H+ + 2,3,2'3'-Tetrakis(beta-hydroxymyristoyl)-D-glucosaminyl-1,6-beta-D-glucosamine 1,4'-bisphosphate | cytosol | 2.7.1.130 | WP_054360406.1 | -
UDP-sugar hydrolase | H2O + UDP-2,3-bis(3-hydroxytetradecanoyl)glucosamine -> 2 H+ + 2,3-Bis(3-hydroxytetradecanoyl)-beta-D-glucosaminyl 1-phosphate + UMP | cytosol | 3.6.1.54 | WP_054360954.1 | -

Subsystem: Lipopolysaccharide Biosynthesis / Recycling